Fatty acid biosynthesis in Furculomyces boomerangus

Class: Lipid metabolism. Proteins placed by automatic annotation (unreviewed entries).

Member: very-long-chain (3R)-3-hydroxyacyl-CoA dehydratase (EC 4.2.1.134). Genes: BB559_001243 (A0A2T9Z2K7), BB559_000427 (A0A2T9Z5C8)
  a very-long-chain (3R)-3-hydroxyacyl-CoA = a very-long-chain (2E)-enoyl-CoA + H2O [RHEA:45812]
